MapMan bin: RNA processing > mRNA silencing > miRNA pathway > AGO1-regulatory protein (SQN)
Species: Oropetium thomaeum
Database: MapMan bin assignment (PLAZA 5.0)
Identifier: 16.9.2.8
Parent bin: RNA processing > mRNA silencing > miRNA pathway

Genes assigned to this bin (2):
- Ot_Chr1_g04292
- Ot_Chr2_gn32525
